Riboflavin biosynthesis in Methanosphaera cuniculi

Class: Cofactor biosynthesis. Proteins placed by automatic annotation (unreviewed entries).

Sub-pathway: 2-hydroxy-3-oxobutyl phosphate from D-ribulose 5-phosphate
Step 1 of 1: 3,4-dihydroxy-2-butanone-4-phosphate synthase (EC 4.1.99.12). Genes: ribB (ASJ82_01015, A0A2A2HES3)
  D-ribulose 5-phosphate = (2S)-2-hydroxy-3-oxobutyl phosphate + formate + H(+) [RHEA:18457]

Sub-pathway: riboflavin from 2-hydroxy-3-oxobutyl phosphate and 5-amino-6-(D-ribitylamino)uracil
Step 1 of 2: 6,7-dimethyl-8-ribityllumazine synthase (EC 2.5.1.78). Genes: ribH (ASJ82_03030, A0A2A2HG21)
  (2S)-2-hydroxy-3-oxobutyl phosphate + 5-amino-6-(D-ribitylamino)uracil = 6,7-dimethyl-8-(1-D-ribityl)lumazine + phosphate + 2 H2O + H(+) [RHEA:26152]
Step 2 of 2: riboflavin synthase (EC 2.5.1.9). Genes: ASJ82_06485 (A0A2A2HBU0)
  2 6,7-dimethyl-8-(1-D-ribityl)lumazine + H(+) = 5-amino-6-(D-ribitylamino)uracil + riboflavin [RHEA:20772]

Not placed at a step:
Member: 2,5-diamino-6-(ribosylamino)-4(3H)-pyrimidinone 5'-phosphate reductase (EC 1.1.1.302). Genes: ASJ82_06230 (A0A2A2HBK9)
  2,5-diamino-6-(1-D-ribitylamino)pyrimidin-4(3H)-one 5'-phosphate + NAD(+) = 2,5-diamino-6-(1-D-ribosylamino)pyrimidin-4(3H)-one 5'-phosphate + NADH + H(+) [RHEA:27274]
  2,5-diamino-6-(1-D-ribitylamino)pyrimidin-4(3H)-one 5'-phosphate + NADP(+) = 2,5-diamino-6-(1-D-ribosylamino)pyrimidin-4(3H)-one 5'-phosphate + NADPH + H(+) [RHEA:27278]
Member: 2-amino-5-formylamino-6-ribosylaminopyrimidin-4(3H)-one 5'-monophosphate deformylase (EC 3.5.1.102). Genes: arfB (ASJ82_06165, A0A2A2HBU7)
  2-amino-5-formylamino-6-(5-phospho-D-ribosylamino)pyrimidin-4(3H)-one + H2O = 2,5-diamino-6-(1-D-ribosylamino)pyrimidin-4(3H)-one 5'-phosphate + formate + H(+) [RHEA:27282]
